Organism: Kushneria indalinina DSM 14324. Proteins placed by automatic annotation (unreviewed entries).

Sub-pathway: malonyl-CoA from acetyl-CoA
Step 1 of 1: biotin carboxylase (EC 6.3.4.14). Genes: C8D72_0682 (A0A3D9E0D8)
  N(6)-biotinyl-L-lysyl-[protein] + hydrogencarbonate + ATP = N(6)-carboxybiotinyl-L-lysyl-[protein] + ADP + phosphate + H(+) [RHEA:13501]
Step 1 of 1: acetyl-CoA carboxytransferase (EC 2.1.3.15). Genes: accA (C8D72_2458, A0A3D9DTT5), accD (C8D72_0635, A0A3D9DYV2)
  N(6)-carboxybiotinyl-L-lysyl-[protein] + acetyl-CoA = N(6)-biotinyl-L-lysyl-[protein] + malonyl-CoA [RHEA:54728]

Pathway: malonyl-CoA biosynthesis (lipid metabolism) in Kushneria indalinina DSM 14324.
